Organism: Galdieria sulphuraria
Source: MapMan bin assignment (Mercator4 X4, Ensembl Plants 39)

Genes assigned to this bin (1):
- Gasu_29380 (ubiquitin-protein ligase (Cullin))

MapMan bin: Protein degradation > peptide tagging > Ubiquitin (UBQ)-anchor addition (ubiquitylation) > UBQ-ligase E3 activities > Cullin-based ubiquitylation complexes > SKP1-CUL1-FBX (SCF) E3 ligase complexes > CUL1/CUL2 scaffold component
Identifier: 19.4.1.5.4.1.2
Parent bin: Protein degradation > peptide tagging > Ubiquitin (UBQ)-anchor addition (ubiquitylation) > UBQ-ligase E3 activities > Cullin-based ubiquitylation complexes > SKP1-CUL1-FBX (SCF) E3 ligase complexes
